EMBL GEMs Hoyosella subflava DQS3 9A1: Valine, leucine and isoleucine degradation
Organism: Hoyosella subflava DQS3 9A1
4 reactions and 3 genes.
The model file names no subsystems; reactions are grouped by the subsystem or pathway that their identifiers have in BiGG, VMH, KEGG or MetaCyc, so a group may be only a fragment of its pathway.

reaction | equation | compartment | EC | gene rule | PMID
ECOAH12: 3-hydroxyacyl-CoA dehydratase (3-hydroxyisobutyryl-CoA) (mitochondria) | H2O + 2-Methylprop-2-enoyl-CoA => (S)-3-Hydroxyisobutyryl-CoA | cytosol | 4.2.1.17 | - | -
ECOAH9ir: 2 Methylprop 2 enoyl CoA  2 Methylbut 2 enoyl CoA | H2O + Trans-2-Methylbut-2-enoyl-CoA <=> (S)-3-Hydroxy-2-methylbutyryl-CoA | cytosol | 4.2.1.17 | WP_013808025.1 or WP_083826570.1 | -
HACD9: 3 hydroxyacyl CoA dehydrogenase  2 Methylacetoacetyl CoA | NAD+ + (S)-3-Hydroxy-2-methylbutyryl-CoA <=> H+ + NADH + 2-Methyl-3-acetoacetyl-CoA | cytosol | 1.1.1.35 | - | -
MACCOAT: 2-Methylacetyl-CoA thiolase | CoA + 2-Methyl-3-acetoacetyl-CoA => Acetyl-CoA + Propanoyl-CoA | cytosol | 2.3.1.9 | WP_013808237.1 | -